L-lysine biosynthesis via DAP pathway in Symbiodinium pilosum

Class: Amino-acid biosynthesis. Proteins placed by automatic annotation (unreviewed entries).

Sub-pathway: (S)-tetrahydrodipicolinate from L-aspartate
Step 1 of 4: aspartate kinase (EC 2.7.2.4). Genes: AKHSDH1 (SPIL2461_LOCUS2131, A0A812JII0)
  L-aspartate + ATP = 4-phospho-L-aspartate + ADP [RHEA:23776]

Not placed at a step:
Other members. Genes: glnD (SPIL2461_LOCUS7116, A0A812NBK7), argH (SPIL2461_LOCUS11415, A0A812S2A7), AK1 (SPIL2461_LOCUS14841, A0A812U4J4)
